Protein ubiquitination in Strongyloides venezuelensis

Class: Protein modification. Proteins placed by automatic annotation (unreviewed entries).

Other members. Genes: A0A0K0EUA3, A0A0K0EYP4, A0A0K0EZH8, A0A0K0F1E6, A0A0K0F6R4, A0A0K0F7K9, A0A0K0FJJ4, A0A0K0FL20, A0A0K0FLY8, A0A0K0FQI5, A0A0K0FUE3, A0A0K0FUM7, A0A0K0FWE7, A0A0K0FWP9, A0A0K0G109, A0A0K0G1R4, A0A0K0G3K0, A0A0K0G3T8
